Ligand: ASGR1
Organism: Equus caballus

Receptors in cell-cell communication lists:
1. LDLR: listed by ConnectomeDB2025; inferred from the human pair; PMID 34508778